Peptidoglycan biosynthesis in Psychroserpens burtonensis

Class: Cell wall biogenesis. Proteins placed by automatic annotation (unreviewed entries).

Member: D-alanine--D-alanine ligase (EC 6.3.2.4). Genes: ddl (ES692_15315, A0A5C7B4N4)
  2 D-alanine + ATP = D-alanyl-D-alanine + ADP + phosphate + H(+) [RHEA:11224]
Member: UDP-N-acetylmuramate dehydrogenase (EC 1.3.1.98). Genes: murB (ES692_05300, A0A5C7B9E0), murB (ES692_12295, A0A5C7BED4)
  UDP-N-acetyl-alpha-D-muramate + NADP(+) = UDP-N-acetyl-3-O-(1-carboxyvinyl)-alpha-D-glucosamine + NADPH + H(+) [RHEA:12248]
Member: glutamate racemase (EC 5.1.1.3). Genes: murI (ES692_16680, A0A5C7B3A5)
  L-glutamate = D-glutamate [RHEA:12813]
Member: UDP-N-acetylmuramoyl-L-alanine--D-glutamate ligase (EC 6.3.2.9). Genes: murD (ES692_05390, A0A5C7BH43)
  UDP-N-acetyl-alpha-D-muramoyl-L-alanine + D-glutamate + ATP = UDP-N-acetyl-alpha-D-muramoyl-L-alanyl-D-glutamate + ADP + phosphate + H(+) [RHEA:16429]
Member: UDP-N-acetylglucosamine 1-carboxyvinyltransferase (EC 2.5.1.7). Genes: murA (ES692_14015, A0A5C7B842)
  phosphoenolpyruvate + UDP-N-acetyl-alpha-D-glucosamine = UDP-N-acetyl-3-O-(1-carboxyvinyl)-alpha-D-glucosamine + phosphate [RHEA:18681]
Member: UDP-N-acetylmuramate--L-alanine ligase (EC 6.3.2.8). Genes: murC (ES692_05375, A0A5C7BIN0)
  UDP-N-acetyl-alpha-D-muramate + L-alanine + ATP = UDP-N-acetyl-alpha-D-muramoyl-L-alanine + ADP + phosphate + H(+) [RHEA:23372]
Member: UDP-N-acetylmuramoyl-L-alanyl-D-glutamate--2,6-diaminopimelate ligase (EC 6.3.2.13). Genes: murE (ES692_05400, A0A5C7BAV5)
  UDP-N-acetyl-alpha-D-muramoyl-L-alanyl-D-glutamate + meso-2,6-diaminopimelate + ATP = UDP-N-acetyl-alpha-D-muramoyl-L-alanyl-gamma-D-glutamyl-meso-2,6-diaminopimelate + ADP + phosphate + H(+) [RHEA:23676]
Member: peptidoglycan glycosyltransferase (EC 2.4.99.28). Genes: mtgA (ES692_06920, A0A5C7BA90)
  [GlcNAc-(1->4)-Mur2Ac(oyl-L-Ala-gamma-D-Glu-L-Lys-D-Ala-D-Ala)](n)-di-trans,octa-cis-undecaprenyl diphosphate + beta-D-GlcNAc-(1->4)-Mur2Ac(oyl-L-Ala-gamma-D-Glu-L-Lys-D-Ala-D-Ala)-di-trans,octa-cis-undecaprenyl diphosphate = [GlcNAc-(1->4)-Mur2Ac(oyl-L-Ala-gamma-D-Glu-L-Lys-D-Ala-D-Ala)](n+1)-di-trans,octa-cis-undecaprenyl diphosphate + di-trans,octa-cis-undecaprenyl diphosphate + H(+) [RHEA:23708]
Member: UDP-N-acetylmuramoyl-tripeptide--D-alanyl-D-alanine ligase (EC 6.3.2.10). Genes: murF (ES692_16300, A0A5C7B483)
  D-alanyl-D-alanine + UDP-N-acetyl-alpha-D-muramoyl-L-alanyl-gamma-D-glutamyl-meso-2,6-diaminopimelate + ATP = UDP-N-acetyl-alpha-D-muramoyl-L-alanyl-gamma-D-glutamyl-meso-2,6-diaminopimeloyl-D-alanyl-D-alanine + ADP + phosphate + H(+) [RHEA:28374]
Member: phospho-N-acetylmuramoyl-pentapeptide-transferase (EC 2.7.8.13). Genes: mraY (ES692_05395, A0A5C7B902)
  UDP-N-acetyl-alpha-D-muramoyl-L-alanyl-gamma-D-glutamyl-meso-2,6-diaminopimeloyl-D-alanyl-D-alanine + di-trans,octa-cis-undecaprenyl phosphate = di-trans,octa-cis-undecaprenyl diphospho-N-acetyl-alpha-D-muramoyl-L-alanyl-D-glutamyl-meso-2,6-diaminopimeloyl-D-alanyl-D-alanine + UMP [RHEA:28386]
Member: undecaprenyldiphospho-muramoylpentapeptide beta-N-acetylglucosaminyltransferase (EC 2.4.1.227). Genes: murG (ES692_05380, A0A5C7BC68)
  di-trans,octa-cis-undecaprenyl diphospho-N-acetyl-alpha-D-muramoyl-L-alanyl-D-glutamyl-meso-2,6-diaminopimeloyl-D-alanyl-D-alanine + UDP-N-acetyl-alpha-D-glucosamine = di-trans,octa-cis-undecaprenyl diphospho-[N-acetyl-alpha-D-glucosaminyl-(1->4)]-N-acetyl-alpha-D-muramoyl-L-alanyl-D-glutamyl-meso-2,6-diaminopimeloyl-D-alanyl-D-alanine + UDP + H(+) [RHEA:31227]
Other members. Genes: ES692_12025 (A0A5C7B682)
